A KEGG organism pathway
Organism: Cercocebus atys (sooty mangabey) (Eukaryotes > Animals > Mammals > Primates)
Projected from a reference pathway through KEGG orthologs, so not all of it need apply to this organism.

[Reaction sequence 1]
Step 1: D-Mannose => D-Mannose 6-phosphate. ATP + D-Mannose <=> ADP + D-Mannose 6-phosphate (R01326, EC 2.7.1.1). Catalysed by hexokinase: HK3 (105581709), HK2 (105596876), HKDC1 (105597256), HK1 (105597257).
Step 2: D-Mannose 6-phosphate <=> D-Mannose 1-phosphate (R01818, EC 5.4.2.8). Catalysed by phosphomannomutase: PMM2 (105572145), PMM1 (105572360).
Step 3: D-Mannose 1-phosphate => GDP-mannose. GTP + D-Mannose 1-phosphate <=> Diphosphate + GDP-mannose (R00885, EC 2.7.7.13). Catalysed by mannose-1-phosphate guanylyltransferase: GMPPA (105587018), GMPPB (105573696).

[Reaction sequence 2]
Step 1: GDP-mannose => GDP-4-dehydro-6-deoxy-D-mannose. GDP-mannose <=> GDP-4-dehydro-6-deoxy-D-mannose + H2O (R00888, EC 4.2.1.47). Catalysed by GDPmannose 4,6-dehydratase: GMDS (105596413).
Step 2: GDP-4-dehydro-6-deoxy-D-mannose => GDP-L-fucose. GDP-L-fucose + NADP+ <=> GDP-4-dehydro-6-deoxy-D-mannose + NADPH + H+ (R05692, EC 1.1.1.271). Catalysed by GDP-L-fucose synthase: GFUS (105581211).

[Further reactions]
- D-Fructose 6-phosphate <=> D-Mannose 6-phosphate. D-Mannose 6-phosphate <=> D-Fructose 6-phosphate (R00772, EC 5.3.1.8). Catalysed by mannose-6-phosphate isomerase: MPI (105600053).
- D-Fructose => D-Fructose 6-phosphate. ATP + D-Fructose <=> ADP + D-Fructose 6-phosphate (R00760, EC 2.7.1.1). Catalysed by hexokinase: HK3, HK2, HKDC1, HK1.
- D-Fructose 6-phosphate => D-Fructose 1,6-bisphosphate. ATP + D-Fructose 6-phosphate <=> ADP + D-Fructose 1,6-bisphosphate (R00756, EC 2.7.1.11). Catalysed by 6-phosphofructokinase 1: PFKP (105587704), PFKM (105580429), PFKL (105575518).
- D-Fructose 1,6-bisphosphate => D-Fructose 6-phosphate. D-Fructose 1,6-bisphosphate + H2O <=> D-Fructose 6-phosphate + Orthophosphate (R00762, EC 3.1.3.11). Catalysed by fructose-1,6-bisphosphatase I: FBP1 (105579738), FBP2 (105579741).
- D-Fructose 1,6-bisphosphate <=> D-Glyceraldehyde 3-phosphate. D-Fructose 1,6-bisphosphate <=> Glycerone phosphate + D-Glyceraldehyde 3-phosphate (R01068, EC 4.1.2.13). Catalysed by fructose-bisphosphate aldolase, class I: ALDOB (105593018), 105586213, ALDOC (105591523), ALDOA (105598896).
- D-Glyceraldehyde 3-phosphate <=> Glycerone phosphate (R01015, EC 5.3.1.1). Catalysed by triosephosphate isomerase (TIM): 105578681, 105596136, TPI1 (105583041).
- beta-D-Fructose 2,6-bisphosphate => D-Fructose 6-phosphate. beta-D-Fructose 2,6-bisphosphate + H2O <=> D-Fructose 6-phosphate + Orthophosphate (R00763, EC 3.1.3.46). Catalysed by 6-phosphofructo-2-kinase / fructose-2,6-biphosphatase 3: PFKFB3 (105597422); fructose-2,6-bisphosphatase: TIGAR (105582991); 6-phosphofructo-2-kinase / fructose-2,6-biphosphatase 1: PFKFB1 (105598642); 6-phosphofructo-2-kinase / fructose-2,6-biphosphatase 2: PFKFB2 (105576814); 6-phosphofructo-2-kinase / fructose-2,6-biphosphatase 4: PFKFB4 (105573658).
- D-Fructose => D-Fructose 1-phosphate. ATP + D-Fructose <=> ADP + D-Fructose 1-phosphate (R00866, EC 2.7.1.3). Catalysed by ketohexokinase: KHK (105578479).
- D-Fructose 1-phosphate <=> Glycerone phosphate + D-Glyceraldehyde (R02568, EC 4.1.2.13). Catalysed by fructose-bisphosphate aldolase, class I: ALDOB, 105586213, ALDOC, ALDOA.
- D-Glyceraldehyde => D-Glyceraldehyde 3-phosphate. ATP + D-Glyceraldehyde <=> ADP + D-Glyceraldehyde 3-phosphate (R01059, EC 2.7.1.28). Catalysed by triose/dihydroxyacetone kinase / FAD-AMP lyase (cyclizing): TKFC (105577598).
- beta-D-Fructose 2,6-bisphosphate => beta-D-Fructose 6-phosphate. beta-D-Fructose 2,6-bisphosphate + H2O <=> beta-D-Fructose 6-phosphate + Orthophosphate (R02731, EC 3.1.3.46). Catalysed by 6-phosphofructo-2-kinase / fructose-2,6-biphosphatase 3: PFKFB3; fructose-2,6-bisphosphatase: TIGAR.
- D-Sorbitol <=> D-Fructose. D-Sorbitol + NAD+ <=> D-Fructose + NADH + H+ (R00875, EC 1.1.1.14). Catalysed by L-iditol 2-dehydrogenase: SORD (105588173).
- D-Sorbitol <=> alpha-D-Glucose. D-Sorbitol + NADP+ <=> alpha-D-Glucose + NADPH + H+ (R01787, EC 1.1.1.21). Catalysed by aldehyde reductase: 105571953, AKR1B1 (105571956), 105589604, 105589605, 105589607, 105589609.
- L-Fucose => L-Fucose 1-phosphate. ATP + L-Fucose <=> ADP + L-Fucose 1-phosphate (R03161, EC 2.7.1.52). Catalysed by fucokinase: FCSK (105575740).
- L-Fucose 1-phosphate <=> GDP-L-fucose. GTP + L-Fucose 1-phosphate <=> Diphosphate + GDP-L-fucose (R01951, EC 2.7.7.30). Catalysed by fucose-1-phosphate guanylyltransferase: FPGT (105595859).
- L-Fuconate => 2-Dehydro-3-deoxy-L-fuconate. L-Fuconate <=> 2-Dehydro-3-deoxy-L-fuconate + H2O (R03688, EC 4.2.1.68). Catalysed by L-fuconate dehydratase: ENOSF1 (105583941).

[Compounds on the reference map, across all species]
D-Fructose 6-phosphate; D-Fructose; GDP-mannose; Glycerone phosphate; D-Glyceraldehyde 3-phosphate; D-Mannose; (S)-Lactate; L-Sorbose; alpha-D-Glucose; D-Mannose 6-phosphate; GDP-L-fucose; D-Fructose 1,6-bisphosphate; Mannitol; (S)-Lactaldehyde; Mannan; L-Rhamnose; D-Glyceraldehyde; D-Mannose 1-phosphate; D-Mannitol 1-phosphate; beta-D-Fructose 2,6-bisphosphate; D-Sorbitol; L-Rhamnulose; GDP-D-mannuronate; L-Fucose; D-Fructose 1-phosphate; Sorbitol 6-phosphate; L-Fuculose 1-phosphate; L-Rhamnulose 1-phosphate; GDP-4-dehydro-6-deoxy-D-mannose; Fructan; D-Allose; L-Fuconate; L-Fuculose; (Alginate)n; L-Rhamnonate; L-Rhamnofuranose; 1,4-beta-D-Mannan; Sorbose 1-phosphate; D-Allose 6-phosphate; GDP-6-deoxy-D-talose; L-Fucose 1-phosphate; L-Rhamnono-1,4-lactone; GDP-6-deoxy-D-mannose; beta-D-Fructose 2-phosphate; 2-Dehydro-3-deoxy-L-fuconate; 2-Dehydro-3-deoxy-L-rhamnonate; (beta-D-Mannuronate)n; Oligouronide with 4-deoxy-alpha-L-erythro-hex-4-enopyranuronosyl group; ADP-mannose; 2-(alpha-D-Mannosyl)-3-phosphoglycerate; 2-O-(alpha-D-Mannosyl)-D-glycerate; L-Fucono-1,5-lactone; D-Allulose 6-phosphate; 2,4-Diketo-3-deoxy-L-fuconate; beta-L-Fucopyranose

This pathway is Fructose and mannose metabolism - Cercocebus atys (sooty mangabey).
KEGG pathway caty00051
Class: Metabolism > Carbohydrate metabolism

[Modules complete in this genome]
- GDP-L-Fuc biosynthesis, GDP-Man => GDP-L-Fuc (M01016)
- GDP-Man biosynthesis, Man => GDP-Man (M01015)
- GDP-Man biosynthesis, Fru-6P => GDP-Man (M01000)

[Related pathways]
- Glycolysis / Gluconeogenesis; Galactose metabolism; Ascorbate and aldarate metabolism; N-Glycan biosynthesis; Amino sugar and nucleotide sugar metabolism; Pyruvate metabolism
